Protoporphyrin-IX biosynthesis in Faecalibacter macacae

Class: Porphyrin-containing compound metabolism. Proteins placed by automatic annotation (unreviewed entries).

Sub-pathway: 5-aminolevulinate from L-glutamyl-tRNA(Glu)
Step 1 of 2: glutamyl-tRNA reductase (EC 1.2.1.70). Genes: hemA (EAH69_01940, A0A3L9MHI0)
  (S)-4-amino-5-oxopentanoate + tRNA(Glu) + NADP(+) = L-glutamyl-tRNA(Glu) + NADPH + H(+) [RHEA:12344]
Step 2 of 2: glutamate-1-semialdehyde 2,1-aminomutase (EC 5.4.3.8). Genes: hemL (EAH69_07530, A0A3L9MA02)
  (S)-4-amino-5-oxopentanoate = 5-aminolevulinate [RHEA:14265]

Sub-pathway: coproporphyrinogen-III from 5-aminolevulinate
Step 1 of 4: porphobilinogen synthase (EC 4.2.1.24). Genes: hemB (EAH69_07570, A0A3L9MAW5)
  2 5-aminolevulinate = porphobilinogen + 2 H2O + H(+) [RHEA:24064]
Step 4 of 4: uroporphyrinogen decarboxylase (EC 4.1.1.37). Genes: hemE (EAH69_01925, A0A3L9MHX4)
  uroporphyrinogen III + 4 H(+) = coproporphyrinogen III + 4 CO2 [RHEA:19865]

Sub-pathway: protoporphyrinogen-IX from coproporphyrinogen-III (AdoMet route)
Step 1 of 1: coproporphyrinogen dehydrogenase (EC 1.3.98.3). Genes: hemN (EAH69_03605, A0A3L9MG83)
  coproporphyrinogen III + 2 S-adenosyl-L-methionine = protoporphyrinogen IX + 2 5'-deoxyadenosine + 2 L-methionine + 2 CO2 [RHEA:15425]

Sub-pathway: protoporphyrin-IX from protoporphyrinogen-IX
Step 1 of 1. Genes: EAH69_01240 (A0A3L9MIX7)
  protoporphyrinogen IX + 3 A = protoporphyrin IX + 3 AH2 [RHEA:62000]
